# Protein biosynthesis > ribosome biogenesis > small ribosomal subunit (SSU) > SSU proteome > component RPS27a

Organism: Setaria italica
Source: MapMan bin assignment (PLAZA 5.0)

Genes assigned to this bin (3):
- Seita.5G156000
- Seita.7G270700
- Seita.9G208900

Identifier: 17.1.3.1.29
Parent bin: Protein biosynthesis > ribosome biogenesis > small ribosomal subunit (SSU) > SSU proteome
